Cofactor and Prosthetic Group Biosynthesis in Sphingobium japonicum UT26S
Subsystem of EMBL GEMs Sphingobium japonicum UT26S, a genome-scale metabolic model of Sphingobium japonicum UT26S. It holds 129 reactions and 95 genes.
The model file names no subsystems; reactions are grouped by the subsystem or pathway that their identifiers have in BiGG, VMH, KEGG or MetaCyc, so a group may be only a fragment of its pathway.

- Chorismate + L-Glutamine => 4-amino-4-deoxychorismate + L-Glutamate in the cytosol. 4-amino-4-deoxychorismate synthase (EC 2.6.1.85), encoded by pabB.
- 4-amino-4-deoxychorismate => 4-Aminobenzoate + H+ + Pyruvate in the cytosol. 4-aminobenzoate synthase (EC 4.1.3.38), encoded by mltG or pabB or SJA_RS03855.
- 4-Aminobenzoate + 6-hydroxymethyl-dihydropterin pyrophosphate => Dihydropteroate + Diphosphate in the cytosol. Dihydropteroate synthase (EC 2.5.1.15), encoded by folP.
- ATP + Dihydropteroate + L-Glutamate => ADP + 7,8-Dihydrofolate + H+ + Phosphate in the cytosol. Dihydrofolate synthase (EC 6.3.2.17), encoded by SJA_RS10110.
- 7,8-Dihydrofolate + H+ + Nicotinamide adenine dinucleotide phosphate - reduced <=> Nicotinamide adenine dinucleotide phosphate + 5,6,7,8-Tetrahydrofolate in the cytosol. Dihydrofolate reductase (EC 1.5.1.3), encoded by SJA_RS09805 or SJA_RS10860.
- Glyceraldehyde 3-phosphate + H+ + Pyruvate => CO2 + 1-deoxy-D-xylulose 5-phosphate in the cytosol. 1-deoxy-D-xylulose 5-phosphate synthase (EC 2.2.1.7), no gene assigned.
- 1-deoxy-D-xylulose 5-phosphate + H+ + Nicotinamide adenine dinucleotide phosphate - reduced => 2-C-methyl-D-erythritol 4-phosphate + Nicotinamide adenine dinucleotide phosphate in the cytosol. 1-deoxy-D-xylulose reductoisomerase (EC 1.1.1.267), encoded by SJA_RS11435.
- 2-C-methyl-D-erythritol 4-phosphate + CTP + H+ => 4-(cytidine 5'-diphospho)-2-C-methyl-D-erythritol + Diphosphate in the cytosol. 2-C-methyl-D-erythritol 4-phosphate cytidylyltransferase (EC 2.7.7.60), encoded by WP_013040006.1.
- 4-(cytidine 5'-diphospho)-2-C-methyl-D-erythritol + ATP => 2-phospho-4-(cytidine 5'-diphospho)-2-C-methyl-D-erythritol + ADP + H+ in the cytosol. 4-(cytidine 5'-diphospho)-2-C-methyl-D-erythritol kinase (EC 2.7.1.148), encoded by SJA_RS08220.
- 2-phospho-4-(cytidine 5'-diphospho)-2-C-methyl-D-erythritol => 2-C-methyl-D-erythritol 2,4-cyclodiphosphate + CMP in the cytosol. 2-C-methyl-D-erythritol 2,4-cyclodiphosphate synthase (EC 4.6.1.12), encoded by WP_013040006.1.
- 2-C-methyl-D-erythritol 2,4-cyclodiphosphate + Nicotinamide adenine dinucleotide - reduced => 1-hydroxy-2-methyl-2-(E)-butenyl 4-diphosphate + H2O + Nicotinamide adenine dinucleotide in the cytosol. 2C-methyl-D-erythritol 2,4 cyclodiphosphate dehydratase, encoded by ispG.
- H+ + 1-hydroxy-2-methyl-2-(E)-butenyl 4-diphosphate + Nicotinamide adenine dinucleotide - reduced => Dimethylallyl diphosphate + H2O + Nicotinamide adenine dinucleotide in the cytosol. 1-hydroxy-2-methyl-2-(E)-butenyl 4-diphosphate reductase (dmpp) (EC 1.17.1.2), encoded by rpsA or ispH.
- Dimethylallyl diphosphate + Isopentenyl diphosphate => Geranyl diphosphate + Diphosphate in the cytosol. Dimethylallyltranstransferase (EC 2.5.1.1), encoded by SJA_RS13150 or SJA_RS15785.
- Geranyl diphosphate + Isopentenyl diphosphate => Farnesyl diphosphate + Diphosphate in the cytosol. Geranyltranstransferase (EC 2.5.1.10), encoded by SJA_RS13150 or SJA_RS00920 or SJA_RS15785.
- Farnesyl diphosphate + H2O + Protoheme => Heme O + Diphosphate in the cytosol. Heme O synthase (EC 2.5.1.-), encoded by SJA_RS03180.
- Farnesyl diphosphate + 5 Isopentenyl diphosphate => All-trans-Octaprenyl diphosphate + 5 Diphosphate in the cytosol. Octaprenyl pyrophosphate synthase (EC 2.5.1.90), encoded by SJA_RS13150.
- 1,4-Dihydroxy-2-naphthoate + All-trans-Octaprenyl diphosphate => 2-Demethylmenaquinone 8 + CO2 + H+ + Diphosphate in the cytosol. 1,4-dihydroxy-2-naphthoate octaprenyltransferase, no gene assigned.
- 2-Demethylmenaquinone 8 + S-Adenosyl-L-methionine => S-Adenosyl-L-homocysteine + H+ + Menaquinone 8 in the cytosol. S-adenosylmethione:2-demethylmenaquinone methyltransferase, encoded by SJA_RS03885.
- L-Aspartate + Menaquinone 8 => H+ + Iminoaspartate + Menaquinol 8 in the cytosol. L-aspartate oxidase, encoded by nadB.
- Dihydroxyacetone phosphate + Iminoaspartate => 2 H2O + Phosphate + Quinolinate in the cytosol. Quinolinate synthase (EC 2.5.1.72), encoded by nadA.
- 2 H+ + 5-Phospho-alpha-D-ribose 1-diphosphate + Quinolinate => CO2 + Nicotinate D-ribonucleotide + Diphosphate in the cytosol. Nicotinate-nucleotide diphosphorylase (carboxylating) (EC 2.4.2.19), encoded by nadC.
- Farnesyl diphosphate + 8 Isopentenyl diphosphate => 8 Diphosphate + Undecaprenyl diphosphate in the cytosol. Undecaprenyl diphosphate synthase (EC 2.5.1, 2.5.1.31, 2.5.1.), encoded by SJA_RS11445.
- H+ + 1-hydroxy-2-methyl-2-(E)-butenyl 4-diphosphate + Nicotinamide adenine dinucleotide - reduced => H2O + Isopentenyl diphosphate + Nicotinamide adenine dinucleotide in the cytosol. 1-hydroxy-2-methyl-2-(E)-butenyl 4-diphosphate reductase (ipdp) (EC 1.17.1.2), encoded by rpsA or ispH.
- 1-deoxy-D-xylulose 5-phosphate + Nicotinamide adenine dinucleotide + O-Phospho-4-hydroxy-L-threonine => CO2 + H+ + 2 H2O + Nicotinamide adenine dinucleotide - reduced + Pyridoxine 5'-phosphate + Phosphate in the cytosol. Pyridoxine 5'-phosphate synthase, no gene assigned.
- O2 + Pyridoxine 5'-phosphate => Hydrogen peroxide + Pyridoxal 5'-phosphate in the cytosol. Pyridoxine 5'-phosphate oxidase (EC 1.4.3.5), encoded by pdxH.
- D-Alanine + Pyridoxal 5'-phosphate => Pyridoxamine 5'-phosphate + Pyruvate in the cytosol. D-alanine transaminase, encoded by glyA.
- H2O + O2 + Pyridoxamine 5'-phosphate => Hydrogen peroxide + Ammonium + Pyridoxal 5'-phosphate in the cytosol. Pyridoxamine 5'-phosphate oxidase (EC 1.4.3.5), encoded by pdxH.
- L-Alanine + Pyridoxal 5'-phosphate => Pyridoxamine 5'-phosphate + Pyruvate in the cytosol. Alanine transaminase, encoded by glyA.
- ATP + L-Cysteine + 1-deoxy-D-xylulose 5-phosphate + L-Tyrosine => 4-Methyl-5-(2-phosphoethyl)-thiazole + L-Alanine + AMP + CO2 + H+ + H2O + Diphosphate + 4-Hydroxy-benzyl alcohol in the cytosol. Thiazole phosphate synthesis, encoded by thiL.
- 2-Methyl-4-amino-5-hydroxymethylpyrimidine diphosphate + 4-Methyl-5-(2-phosphoethyl)-thiazole + H+ => Diphosphate + Thiamin monophosphate in the cytosol. Thiamine-phosphate diphosphorylase (EC 2.5.1.3), encoded by thiD.
- ATP + Thiamin monophosphate => ADP + Thiamine diphosphate in the cytosol. Thiamine-phosphate kinase (EC 2.7.4.16), encoded by thiL.
- ATP + Dehydroglycine + 1-deoxy-D-xylulose 5-phosphate + H+ + IscS with bound sulfur + Nicotinamide adenine dinucleotide phosphate - reduced => 4-Methyl-5-(2-phosphoethyl)-thiazole + AMP + CO2 + 2 H2O + IscS sulfur acceptor protein + Nicotinamide adenine dinucleotide phosphate + Diphosphate in the cytosol. Thiazole phosphate synthesis, no gene assigned.
- L-Cysteine + IscS sulfur acceptor protein => L-Alanine + IscS with bound sulfur in the cytosol. ISC Cysteine desulfuration, encoded by SJA_RS10290.
- IscS with bound sulfur + MoaD Protein with bound AMP + Nicotinamide adenine dinucleotide - reduced => AMP + IscS sulfur acceptor protein + MoaD Protein with thiocarboxylate + Nicotinamide adenine dinucleotide in the cytosol. MoaD sulfuration (nadh, assumed), encoded by SJA_RS10290 and moaD.
- Cyclic pyranopterin monophosphate + Cu2+ + 2 MoaD Protein with thiocarboxylate => 5 H+ + 2 MoaD Protein with carboxylate + Molybdopterin in the cytosol. Molybdopterin synthase, encoded by SJA_RS10775 and moaD.
- ATP + H+ + MoaD Protein with carboxylate => MoaD Protein with bound AMP + Diphosphate in the cytosol. Molybdopterin synthase sulfurylase, no gene assigned.
- ATP + H+ + Molybdopterin => Adenylated molybdopterin + Diphosphate in the cytosol. Molybdopterin adenylyltransferase (EC 2.7.7.75), encoded by moaB.
- Molybdenum cofactor + Adenylated molybdopterin => AMP + Bis-molybdenum cofactor + Cu2+ in the cytosol. Bis-molybdenum cofactor synthase, encoded by SJA_RS03990.
- Bis-molybdenum cofactor + GTP + H+ => Bis-molybdopterin mono-guanine dinucleotide + Diphosphate in the cytosol. Bis-molybdopterin guanine dinucleotide synthase (single GDP), encoded by mobA.
- Bis-molybdopterin mono-guanine dinucleotide + GTP + H+ => Bis-molybdopterin guanine dinucleotide + Diphosphate in the cytosol. Bis-molybdopterin guanine dinucleotide synthase, encoded by mobA.
- 2 H+ + Molybdate + Adenylated molybdopterin => AMP + Cu2+ + H2O + Molybdenum cofactor in the cytosol. Molybdenum cofactor synthase, encoded by SJA_RS03990.
- ATP + L-Cysteine + L-Glutamate => ADP + Gamma-L-Glutamyl-L-cysteine + H+ + Phosphate in the cytosol. Gamma-glutamylcysteine synthetase (EC 6.3.2.2), no gene assigned.
- ATP + Gamma-L-Glutamyl-L-cysteine + Glycine => ADP + Reduced glutathione + H+ + Phosphate in the cytosol. Glutathione synthetase (EC 6.3.2.3), encoded by gshB.
- Formaldehyde + Reduced glutathione <=> Hydroxymethylglutathione in the cytosol. Formaldehyde glutathione ligase (spontaneous) (EC 4.4.1.22), spontaneous (no gene).
- Hydroxymethylglutathione + Nicotinamide adenine dinucleotide <=> S-Formylglutathione + H+ + Nicotinamide adenine dinucleotide - reduced in the cytosol. Formaldehyde dehydrogenase (EC 1.1.1, 1.1.1.284), encoded by SJA_RS20135 or SJA_RS18095.
- S-Formylglutathione + H2O => Formate + Reduced glutathione + H+ in the cytosol. S-Formylglutathione hydralase (EC 3.1.2.12), encoded by fghA or fghA.
- Oxidized glutathione + H+ + Nicotinamide adenine dinucleotide phosphate - reduced <=> 2 Reduced glutathione + Nicotinamide adenine dinucleotide phosphate in the cytosol. Glutathione oxidoreductase (EC 1.8.1.7), encoded by gor or gorA.
- ATP + L-Glutamate + TRNA (Glu) => AMP + L-Glutamyl-tRNA(Glu) + Diphosphate in the cytosol. Glutamyl-tRNA synthetase (EC 6.1.1.24), encoded by gltX or gltX.
- L-Glutamyl-tRNA(Glu) + H+ + Nicotinamide adenine dinucleotide phosphate - reduced => L-Glutamate 1-semialdehyde + Nicotinamide adenine dinucleotide phosphate + TRNA (Glu) in the cytosol. Glutamyl-tRNA reductase (EC 1.2.1.70), no gene assigned.
- L-Glutamate 1-semialdehyde <=> 5-Amino-4-oxopentanoate in the cytosol. Glutamate-1-semialdehyde aminotransferase (EC 5.4.3.8), no gene assigned.
- 2 5-Amino-4-oxopentanoate => H+ + 2 H2O + Porphobilinogen in the cytosol. Porphobilinogen synthase (EC 4.2.1.24), encoded by hemB.
- H2O + 4 Porphobilinogen => Hydroxymethylbilane + 4 Ammonium in the cytosol. Hydroxymethylbilane synthase (EC 4.3.1.8), encoded by hemC.
- Hydroxymethylbilane => H2O + Uroporphyrinogen III in the cytosol. Uroporphyrinogen-III synthase (EC 4.2.1.75), encoded by cobA.
- 2 S-Adenosyl-L-methionine + Uroporphyrinogen III => 2 S-Adenosyl-L-homocysteine + Dihydrosirohydrochlorin + H+ in the cytosol. Uroporphyrinogen methyltransferase (EC 2.1.1.107), encoded by cobA or rsmI or cobA.
- Dihydrosirohydrochlorin + Nicotinamide adenine dinucleotide => H+ + Nicotinamide adenine dinucleotide - reduced + Sirohydrochlorin in the cytosol. Sirohydrochlorin dehydrogenase (NAD) (EC 1.3.1.76), encoded by cobA or rsmI.
- Fe2+ + Sirohydrochlorin => 3 H+ + Siroheme in the cytosol. Sirohydrochlorin ferrochelatase (EC 4.99.1.4), encoded by cobA or rsmI.
- Dihydrosirohydrochlorin + Nicotinamide adenine dinucleotide => H+ + Nicotinamide adenine dinucleotide - reduced + Sirohydrochlorin 2 in the cytosol. SHCHD3, encoded by rsmI.
- 4 H+ + Uroporphyrinogen III => 4 CO2 + Coproporphyrinogen III in the cytosol. Uroporphyrinogen decarboxylase (uroporphyrinogen III) (EC 4.1.1.37), encoded by hemE.
- Coproporphyrinogen III + 2 H+ + O2 => 2 CO2 + 2 H2O + Protoporphyrinogen IX in the cytosol. Coproporphyrinogen oxidase (O2 required) (EC 1.3.3.3), encoded by hemF.
- 1.5 O2 + Protoporphyrinogen IX => 3 H2O + Protoporphyrin in the cytosol. Protoporphyrinogen oxidase (aerobic) (EC 1.3.3.4), encoded by prmC or SJA_RS16660.
- Fe2+ + Protoporphyrin => 2 H+ + Protoheme in the cytosol. Ferrochelatase (EC 4.99.1.1), encoded by WP_041386286.1.
- 2 S-Adenosyl-L-methionine + Coproporphyrinogen III => 2 CO2 + 2 5'-Deoxyadenosine + 2 L-Methionine + Protoporphyrinogen IX in the cytosol. Oxygen Independent coproporphyrinogen-III oxidase (EC 1.3.99.22), encoded by hemW or hemN.
- 5'-Deoxyadenosine + H2O => 5'-deoxyribose + Adenine in the cytosol. 5'-deoxyadenosine nuclosidase, no gene assigned.
- L-Glutamate + 2-Oxo-3-hydroxy-4-phosphobutanoate <=> 2-Oxoglutarate + O-Phospho-4-hydroxy-L-threonine in the cytosol. O-Phospho-4-hydroxy-L-threonine:2-oxoglutarate aminotransferase (EC 2.6.1.52), no gene assigned.
- H2O + O-Phospho-4-hydroxy-L-threonine => 4-Hydroxy-L-threonine + Phosphate in the cytosol. 4-Hydroxy-L-threonine synthase (EC 4.2.3.1), encoded by thrC.
- 4-Hydroxy-L-threonine + ATP => ADP + H+ + O-Phospho-4-hydroxy-L-threonine in the cytosol. 4-Hydroxy-L-threonine kinase (EC 2.7.1), no gene assigned.
- 2-Demethylmenaquinol 8 + S-Adenosyl-L-methionine => S-Adenosyl-L-homocysteine + H+ + Menaquinol 8 in the cytosol. S-adenosylmethione:2-demthylmenaquinole methyltransferase (menaquinone 8) (EC 2.1.1.163), encoded by SJA_RS03885.
- 5-amino-1-(5-phospho-D-ribosyl)imidazole + H2O => 4-Amino-2-methyl-5-phosphomethylpyrimidine + 2 Formate + 4 H+ in the cytosol. 4-amino-2-methyl-5-phosphomethylpyrimidine synthetase, encoded by thiC.
- 4-Amino-2-methyl-5-phosphomethylpyrimidine + ATP => 2-Methyl-4-amino-5-hydroxymethylpyrimidine diphosphate + ADP in the cytosol. Phosphomethylpyrimidine kinase (EC 2.7.4.7), encoded by thiD.
- 5-amino-1-(5-phospho-D-ribosyl)imidazole + H2O + Nicotinamide adenine dinucleotide => 4-Amino-2-methyl-5-phosphomethylpyrimidine + 2 Formate + 3 H+ + Nicotinamide adenine dinucleotide - reduced in the cytosol. 4-amino-2-methyl-5-phosphomethylpyrimidine synthetase, encoded by thiC.
- L-Aspartate + Ubiquinone-8 => H+ + Iminoaspartate + Ubiquinol-8 in the cytosol. L-aspartate oxidase, encoded by nadB.
- L-Aspartate + Fumarate => H+ + Iminoaspartate + Succinate in the cytosol. L-aspartate oxidase (EC 1.5.99), encoded by nadB.
- L-Aspartate + O2 => H+ + Hydrogen peroxide + Iminoaspartate in the cytosol. L-aspartate oxidase (EC 1.4.3.16), encoded by nadB.
- L-Cysteine + Dethiobiotin => L-Alanine + Biotin + 2 H+ in the cytosol. Biotin synthase (ala-L producing), encoded by bioB.
- Dethiobiotin + 2 Sulfur <=> Biotin + Hydrogen sulfide in the cytosol. Biotin synthase (EC 2.8.1.6), no gene assigned.
- S-Adenosyl-L-methionine + Dethiobiotin + Sulfur => Biotin + 5'-Deoxyadenosine + H+ + L-Methionine in the cytosol. Biotin synthase (EC 2.8.1.6), encoded by bioB.
- GTP + H2O => Cyclic pyranopterin monophosphate + Diphosphate in the cytosol. Cyclic pyranopterin monophosphate synthase (EC 4.1.99.18), no gene assigned.
- D-Ribulose 5-phosphate => 3,4-dihydroxy-2-butanone 4-phosphate + Formate + H+ in the cytosol. 3,4-Dihydroxy-2-butanone-4-phosphate synthase (EC 4.1.99.12), encoded by ribB or ribA or ribB.
- 4-(1-D-Ribitylamino)-5-aminouracil + 3,4-dihydroxy-2-butanone 4-phosphate => 6,7-Dimethyl-8-(1-D-ribityl)lumazine + 2 H2O + Phosphate in the cytosol. Riboflavin synthase (EC 2.5.1.78), encoded by ribH.
- 2 6,7-Dimethyl-8-(1-D-ribityl)lumazine => 4-(1-D-Ribitylamino)-5-aminouracil + Riboflavin in the cytosol. Riboflavin synthase (EC 2.5.1.9), encoded by ribH or SJA_RS01425.
- ATP + Riboflavin => ADP + FMN + H+ in the cytosol. Riboflavin kinase (EC 2.7.1.26), encoded by SJA_RS10855.
- ATP + FMN + H+ => Flavin adenine dinucleotide oxidized + Diphosphate in the cytosol. FMN adenylyltransferase (EC 2.7.7.2), encoded by SJA_RS10855.
- FMN + H+ + Nicotinamide adenine dinucleotide - reduced => Reduced FMN + Nicotinamide adenine dinucleotide in the cytosol. FMN reductase (EC 1.5.1.42), encoded by SJA_RS09365.
- D-Erythrose 4-phosphate + H2O + Nicotinamide adenine dinucleotide <=> 4-Phospho-D-erythronate + 2 H+ + Nicotinamide adenine dinucleotide - reduced in the cytosol. Erythrose 4-phosphate dehydrogenase (EC 1.2.1.72), encoded by gap.
- 4-Phospho-D-erythronate + Nicotinamide adenine dinucleotide <=> H+ + Nicotinamide adenine dinucleotide - reduced + 2-Oxo-3-hydroxy-4-phosphobutanoate in the cytosol. Erythronate 4-phosphate (4per) dehydrogenase (EC 1.1.1.290), no gene assigned.
- ATP + GDP => AMP + H+ + Guanosine 3',5'-bis(diphosphate) in the cytosol. GDP diphosphokinase (EC 2.7.6.5), encoded by SJA_RS13935.
- H2O + Guanosine 3',5'-bis(diphosphate) => GDP + Diphosphate in the cytosol. Guanosine-3',5'-bis(diphosphate) 3'-diphosphatase (EC 3.1.7.2), encoded by SJA_RS13935.
- Reduced glutathione + H2O => Cys-Gly + L-Glutamate in the periplasm. Glutathione hydralase (periplasmic) (EC 3.4.19, 3.4.19.13), encoded by SJA_RS17545 or SJA_RS17555.
- GTP + H2O => 2-Amino-4-hydroxy-6-(erythro-1,2,3-trihydroxypropyl)dihydropteridine triphosphate + Formate + H+ in the cytosol. GTP cyclohydrolase I (EC 3.5.4.16), encoded by folE or WP_041386247.1.
- 2-Amino-4-hydroxy-6-(erythro-1,2,3-trihydroxypropyl)dihydropteridine triphosphate + H2O => Dihydroneopterin monophosphate + H+ + Diphosphate in the cytosol. Dihydroneopterin triphosphate pyrophosphatase (EC 3.6.1.67), encoded by SJA_RS02525 or recQ or SJA_RS17005 or SJA_RS08340.
- Dihydroneopterin monophosphate + H2O => Dihydroneopterin + Phosphate in the cytosol. Dihydroneopterin monophosphate dephosphorylase (EC 3.6.1.-), encoded by SJA_RS02525 or recQ or SJA_RS17005 or SJA_RS08340.
- Dihydroneopterin <=> 6-hydroxymethyl dihydropterin + Glycolaldehyde in the cytosol. Dihydroneopterin aldolase reversible (EC 4.1.2.25), encoded by fsa.
- 6-hydroxymethyl dihydropterin + ATP => 6-hydroxymethyl-dihydropterin pyrophosphate + AMP + H+ in the cytosol. 6-hydroxymethyl-dihydropterin pyrophosphokinase (EC 2.7.6.3), encoded by folK.
- GTP + 3 H2O => 2,5-Diamino-6-(ribosylamino)-4-(3H)-pyrimidinone 5'-phosphate + Formate + 2 H+ + Diphosphate in the cytosol. GTP cyclohydrolase II (25drapp) (EC 3.5.4.25), encoded by ribB or ribA.
- 2,5-Diamino-6-(ribosylamino)-4-(3H)-pyrimidinone 5'-phosphate + H+ + H2O => 5-Amino-6-(5'-phosphoribosylamino)uracil + Ammonium in the cytosol. Diaminohydroxyphosphoribosylaminopryrimidine deaminase (25drapp) (EC 3.5.4.26), encoded by WP_013038921.1.
- 5-Amino-6-(5'-phosphoribosylamino)uracil + H+ + Nicotinamide adenine dinucleotide phosphate - reduced => 5-Amino-6-(5'-phosphoribitylamino)uracil + Nicotinamide adenine dinucleotide phosphate in the cytosol. 5-amino-6-(5-phosphoribosylamino)uracil reductase (EC 1.1.1.193), encoded by WP_013038921.1.
- 5-Amino-6-(5'-phosphoribitylamino)uracil + H2O => 4-(1-D-Ribitylamino)-5-aminouracil + Phosphate in the cytosol. Pyrimidine phosphatase (EC 3.1.3.-), no gene assigned.
- ATP + GTP => AMP + Guanosine 3'-diphosphate 5'-triphosphate + H+ in the cytosol. GTP diphosphokinase (EC 2.7.6.5), encoded by SJA_RS13935.
- Guanosine 3'-diphosphate 5'-triphosphate + H2O => GTP + Diphosphate in the cytosol. Guanosine 3'-diphosphate 5'-triphosphate 3'-diphosphatase (EC 3.1.7.2), encoded by SJA_RS13935.
- 4-Amino-5-hydroxymethyl-2-methylpyrimidine + ATP => 4-Amino-2-methyl-5-phosphomethylpyrimidine + ADP + H+ in the cytosol. Hydroxymethylpyrimidine kinase (ATP) (EC 2.7.1.49), encoded by thiD.
- Chorismate <=> Isochorismate in the cytosol. Isochorismate synthase (EC 5.4.4.2), no gene assigned.
- H+ + Octanoyl-ACP (n-C8:0ACP) => Acyl carrier protein + Octanoate (protein bound) in the cytosol. Lipoyl(octanoyl) transferase, encoded by lipB.
- [4Fe-4S] iron-sulfur cluster + 2 S-Adenosyl-L-methionine + H+ + Nicotinamide adenine dinucleotide + Octanoate (protein bound) => [2Fe-2S] iron-sulfur cluster + 2 5'-Deoxyadenosine + 2 Fe2+ + Lipoate (protein bound) + 2 L-Methionine + Nicotinamide adenine dinucleotide - reduced in the cytosol. Lipoate synthase, encoded by lipA.
- [2Fe-2S] iron-sulfur cluster + S-Adenosyl-L-methionine + Dethiobiotin => [2Fe-1S] desulfurated iron-sulfur cluster + Biotin + 5'-Deoxyadenosine + H+ + L-Methionine in the cytosol. Biotin synthase, encoded by bioB.
- [2Fe-1S] desulfurated iron-sulfur cluster + ATP + H2O + SufBCD scaffold complex + SufSE with bound sulfur => ADP + 5 H+ + Phosphate + SufBCD with bound [2Fe-2S] cluster + SufSE sulfur acceptor complex in the cytosol. SUF [2Fe-2S] regeneration, encoded by sufC and SJA_RS16035 and sufB and WP_041386648.1 and SJA_RS16085.
- ATP + Flavin adenine dinucleotide reduced + 2 Fe2+ + H2O + SufBCD with bound [2Fe-2S] cluster + 2 SufSE with bound sulfur => ADP + Flavin adenine dinucleotide oxidized + 7 H+ + Phosphate + SufBCD with two bound [2Fe-2S] clusters + 2 SufSE sulfur acceptor complex in the cytosol. SUF [2Fe-2S] Synthesis II, no gene assigned.
- Flavin adenine dinucleotide reduced + 2 H+ + SufBCD with two bound [2Fe-2S] clusters => Flavin adenine dinucleotide oxidized + SufBCD with bound [4Fe-4S] cluster in the cytosol. SUF [4Fe-4S] Reduction, encoded by sufC and SJA_RS16035 and sufB.
- 4 H+ + SufBCD with bound [4Fe-4S] cluster => [4Fe-4S] iron-sulfur cluster + SufBCD scaffold complex in the cytosol. SUF [4Fe-4S] Transfer, encoded by sufC and SJA_RS16020 and SJA_RS16035 and sufB.
- L-Cysteine + SufSE sulfur acceptor complex => L-Alanine + SufSE with bound sulfur in the cytosol. SUF Cysteine desulfuration, encoded by WP_041386648.1 and SJA_RS16085.
- 4 H+ + SufBCD with bound [2Fe-2S] cluster => [2Fe-2S] iron-sulfur cluster + SufBCD scaffold complex in the cytosol. SUF [2Fe-2S] Transfer, encoded by sufC and SJA_RS16020 and SJA_RS16035 and sufB.
- 3-Methyl-2-oxobutanoate + H2O + 5,10-Methylenetetrahydrofolate => 2-Dehydropantoate + 5,6,7,8-Tetrahydrofolate in the cytosol. 3-methyl-2-oxobutanoate hydroxymethyltransferase (EC 2.1.2.11), encoded by panB.
- 2-Dehydropantoate + H+ + Nicotinamide adenine dinucleotide phosphate - reduced => Nicotinamide adenine dinucleotide phosphate + (R)-Pantoate in the cytosol. 2-dehydropantoate 2-reductase (EC 1.1.1.169), encoded by SJA_RS18440.
- Beta-Alanine + ATP + (R)-Pantoate => AMP + H+ + (R)-Pantothenate + Diphosphate in the cytosol. Pantothenate synthase (EC 6.3.2.1), encoded by panC.
- ATP + (R)-Pantothenate => D-4'-Phosphopantothenate + ADP + H+ in the cytosol. Pantothenate kinase (EC 2.7.1.33), encoded by SJA_RS06295.
- D-4'-Phosphopantothenate + CTP + L-Cysteine => N-((R)-4-Phosphopantothenoyl)-L-cysteine + CMP + H+ + Diphosphate in the cytosol. Phosphopantothenate-cysteine ligase (EC 6.3.2.5), encoded by coaBC.
- N-((R)-4-Phosphopantothenoyl)-L-cysteine + H+ => CO2 + Pantetheine 4'-phosphate in the cytosol. Phosphopantothenoylcysteine decarboxylase (EC 4.1.1.36), encoded by coaBC.
- ATP + H+ + Pantetheine 4'-phosphate => Dephospho-CoA + Diphosphate in the cytosol. Pantetheine-phosphate adenylyltransferase (EC 2.7.7.3), encoded by coaD.
- ATP + Dephospho-CoA => ADP + Coenzyme A + H+ in the cytosol. Dephospho-CoA kinase (EC 2.7.1.24), encoded by coaE.
- H2O + Nicotinamide adenine dinucleotide => AMP + 2 H+ + NMN in the cytosol. NAD diphosphatase (EC 3.6.1.9), encoded by nudC or ligA.
- ATP + H+ + NMN => Nicotinamide adenine dinucleotide + Diphosphate in the cytosol. Nicotinamide-nucleotide adenylyltransferase (EC 2.7.7.18), no gene assigned.
- ATP + Nicotinamide adenine dinucleotide => ADP + H+ + Nicotinamide adenine dinucleotide phosphate in the cytosol. NAD kinase (EC 2.7.1.23), encoded by SJA_RS06660.
- ATP + Deamino-NAD+ + Ammonium => AMP + H+ + Nicotinamide adenine dinucleotide + Diphosphate in the cytosol. NAD synthase (nh3) (EC 6.3.1.5), encoded by SJA_RS01565.
- ATP + Pyridoxal => ADP + H+ + Pyridoxal 5'-phosphate in the cytosol. Pyridoxal kinase (EC 2.7.1.35), no gene assigned.
- ATP + N Ribosylnicotinamide C11H15N2O5 => ADP + H+ + NMN in the cytosol. Ribosylnicotinamide kinase (EC 2.7.1.22), encoded by SJA_RS19145.
- 2-Succinyl-6-hydroxy-2,4-cyclohexadiene-1-carboxylate => H2O + O-Succinylbenzoate in the cytosol. O-succinylbenzoate-CoA synthase (EC 4.2.1.113), no gene assigned.
- ATP + Coenzyme A + O-Succinylbenzoate => AMP + Diphosphate + O-Succinylbenzoyl-CoA in the cytosol. O-succinylbenzoate-CoA ligase (EC 6.2.1.26), encoded by WP_013053977.1.
- H+ + O-Succinylbenzoyl-CoA => 1,4-dihydroxy-2-napthoyl-CoA + H2O in the cytosol. 1,4-dihydroxy-2-napthoyl-CoA synthase, no gene assigned.
- 1,4-dihydroxy-2-napthoyl-CoA + H2O => Coenzyme A + 1,4-Dihydroxy-2-naphthoate + H+ in the cytosol. 1,4-dihydroxy-2-napthoyl-CoA thioesterase, encoded by ybgC.
- S-Adenosyl-L-methionine + Nicotinamide adenine dinucleotide phosphate - reduced + L-Tyrosine => P-Cresol + 5'-Deoxyadenosine + Dehydroglycine + H+ + L-Methionine + Nicotinamide adenine dinucleotide phosphate in the cytosol. Tyrosine lyase (EC 4.1.99.19), encoded by thiS.

Genes: thrC, mltG, pabB, SJA_RS03855, glyA, SJA_RS03885, thiC, WP_013038921.1, nadB, SJA_RS03990, mobA, bioB, SJA_RS08220, hemF, hemW, hemN, ribB, ribA, SJA_RS09805, SJA_RS10860, SJA_RS10110, ybgC, fsa, folP, SJA_RS13150, SJA_RS15785, rpsA, ispH, SJA_RS02525, recQ, SJA_RS17005, SJA_RS08340, coaE, SJA_RS18440, SJA_RS11435, gap, SJA_RS20135, SJA_RS18095, WP_041386286.1, SJA_RS10855, SJA_RS09365, SJA_RS13935, gltX, SJA_RS00920, gor, gorA, SJA_RS17545, SJA_RS17555, gshB, folE, WP_041386247.1, SJA_RS03180, hemC, thiD, folK, SJA_RS10290, lipB, lipA, ispG, WP_013040006.1, moaD, panB, moaB, SJA_RS10775, nudC, ligA, SJA_RS06660, SJA_RS01565, nadC, panC, pdxH, SJA_RS06295, hemB, coaBC, prmC, SJA_RS16660, coaD, nadA, ribH, SJA_RS01425, SJA_RS19145, sufC, SJA_RS16035, sufB, WP_041386648.1, SJA_RS16085, SJA_RS16020, fghA, cobA, rsmI, WP_013053977.1, thiL, thiS, SJA_RS11445, hemE